Cell wall organisation > hemicellulose > xyloglucan > biosynthesis
Carica papaya, MapMan bin assignment (PLAZA 5.0)

Identifier: 21.2.1.1
Parent bin: Cell wall organisation > hemicellulose > xyloglucan
Child terms with annotated genes: Cell wall organisation > hemicellulose > xyloglucan > biosynthesis > 1,4-beta-glucan synthase (CSLC) (3); Cell wall organisation > hemicellulose > xyloglucan > biosynthesis > 1,6-alpha-xylosyltransferase (XXT) (3); Cell wall organisation > hemicellulose > xyloglucan > biosynthesis > 1,2-alpha-fucosyltransferase (FUT) (3); Cell wall organisation > hemicellulose > xyloglucan > biosynthesis > galacturonosyltransferase (XUT1) (1); Cell wall organisation > hemicellulose > xyloglucan > biosynthesis > galactosyltransferase (XLT2) (1)

Cell wall organisation > hemicellulose > xyloglucan > biosynthesis > 1,4-beta-glucan synthase (CSLC) (3):
- Cpa.g.sc160.31
- Cpa.g.sc286.3
- Cpa.g.sc8.105

Cell wall organisation > hemicellulose > xyloglucan > biosynthesis > 1,6-alpha-xylosyltransferase (XXT) (3):
- Cpa.g.sc13.296
- Cpa.g.sc103.100
- Cpa.g.sc9.211

Cell wall organisation > hemicellulose > xyloglucan > biosynthesis > 1,2-alpha-fucosyltransferase (FUT) (3):
- Cpa.g.sc57.37
- Cpa.g.sc341.1
- Cpa.g.sc1.58

Cell wall organisation > hemicellulose > xyloglucan > biosynthesis > galacturonosyltransferase (XUT1) (1):
Cpa.g.sc74.20

Cell wall organisation > hemicellulose > xyloglucan > biosynthesis > galactosyltransferase (XLT2) (1):
Cpa.g.sc3.255
